Carbohydrates and related molecules in Desulfobacula toluolica Tol2
Subsystem of EMBL GEMs Desulfobacula toluolica Tol2, a genome-scale metabolic model of Desulfobacula toluolica Tol2. It holds 3 reactions and 1 gene.
The model file names no subsystems; reactions are grouped by the subsystem or pathway that their identifiers have in BiGG, VMH, KEGG or MetaCyc, so a group may be only a fragment of its pathway.

- 2 Glyoxylate + H+ => CO2 + 2 Hydroxy 3 oxopropanoate in the cytosol. Glyoxalate carboligase (EC 4.1.1.47), no gene assigned.
- (R)-Glycerate + NAD+ <=> H+ + NADH + 2 Hydroxy 3 oxopropanoate in the cytosol. 2 hydroxy 3 oxopropionate reductase  NAD (EC 1.1.1, 1.1.1.60), encoded by WP_014959204.1.
- 2-Methylcitrate <=> Methylisocitrate in the cytosol. Methyl cis aconitase, no gene assigned.